Galactose metabolism - Xanthomonas bundabergensis
KEGG pathway xbn00052
Organism: Xanthomonas bundabergensis (Prokaryotes > Bacteria > other Gammaproteobacteria > Xanthomonas)
Projected from a reference pathway through KEGG orthologs, so not all of it need apply to this organism.
Only part of this genome's gene assignments is listed here.
Class: Metabolism > Carbohydrate metabolism

[Reactions]
  D-Galactonate => 2-Dehydro-3-deoxy-D-galactonate. D-Galactonate <=> 2-Dehydro-3-deoxy-D-galactonate + H2O (R03033, EC 4.2.1.6). Catalysed by galactonate dehydratase: dgoD (AB3X10_12780).
  Lactose => alpha-D-Glucose + D-Galactose. Lactose + H2O <=> alpha-D-Glucose + D-Galactose (R01678, EC 3.2.1.23). Catalysed by beta-galactosidase: galA (AB3X10_04060), galA (AB3X10_15775), galB (AB3X10_22855).
  Galactan => D-Galactose. Galactan + H2O <=> D-Galactose + Galactan (R01105, EC 3.2.1.23). Catalysed by beta-galactosidase: galA, galB; beta-galactosidase: AB3X10_04220.
  D-Glucose 1-phosphate <=> UDP-glucose. UTP + D-Glucose 1-phosphate <=> Diphosphate + UDP-glucose (R00289, EC 2.7.7.9). Catalysed by UTP--glucose-1-phosphate uridylyltransferase: galU (AB3X10_10665).

[Modules complete in this genome]
  Galactonate degradation, De Ley-Doudoroff pathway, galactonate => glycerate-3P (M00552)
